Organism: Rattus norvegicus (translated from human by orthology)

Regulation collected from pathway and interaction resources:
1. Binding partners, no direction known: A0A8I6GAS1 [HuRI, IntAct; PMID 32296183]; A6HIY5 [HuRI, IntAct; PMID 32296183]; A6JK76 [HuRI, IntAct; PMID 32296183]; [this gene product] [HuRI, IntAct; PMID 32296183]; D3ZNY7 [HuRI, IntAct; PMID 32296183]; ENSRNOG00000068861 [HuRI, IntAct; PMID 32296183]; Krtap10-1 [HuRI, IntAct; PMID 32296183]; Krtap10-10l2 [HuRI, IntAct; PMID 32296183]; Krtap10-1l1 [HuRI, IntAct; PMID 32296183]; Krtap10-8l1 [HuRI, IntAct; PMID 32296183]; Krtap10-9 [HuRI, IntAct; PMID 32296183]

Target: A6KMN4
Identifier: A6KMN4